Organism: Parazoarcus communis. Proteins placed by automatic annotation (unreviewed entries).

Sub-pathway: protoheme from protoporphyrin-IX
Step 1 of 1: protoporphyrin ferrochelatase (EC 4.98.1.1); coproporphyrin ferrochelatase (EC 4.99.1.9). Genes: hemH (CEW83_20845, A0A2U8GUL6)
  heme b + 2 H(+) = protoporphyrin IX + Fe(2+) [RHEA:22584]
  Fe-coproporphyrin III + 2 H(+) = coproporphyrin III + Fe(2+) [RHEA:49572]

Not placed at a step:
Other members. Genes: CEW83_19450 (A0A2U8GZF4)

Pathway: protoheme biosynthesis (porphyrin-containing compound metabolism) in Parazoarcus communis.
